MapMan bin: Protein modification > phosphorylation > TKL protein kinase superfamily > MLK protein kinase families > protein kinase (MLK-II)
Species: Calamus simplicifolius
Database: MapMan bin assignment (PLAZA 5.0)
Identifier: 18.4.1.31.2
Parent bin: Protein modification > phosphorylation > TKL protein kinase superfamily > MLK protein kinase families

Genes assigned to this bin (1):
- CALSI_Maker00003855
